Carbohydrate metabolism > trehalose metabolism
Ostreococcus lucimarinus, MapMan bin assignment (Mercator4 X4, Ensembl Plants 39)

Identifier: 3.3
Parent bin: Carbohydrate metabolism
Child terms with annotated genes: Carbohydrate metabolism > trehalose metabolism > trehalose-6-phosphate synthase (1); Carbohydrate metabolism > trehalose metabolism > trehalose-6-phosphate phosphatase (1); Carbohydrate metabolism > trehalose metabolism > trehalase (1)

Carbohydrate metabolism > trehalose metabolism > trehalose-6-phosphate synthase (1):
OSTLU_991

Carbohydrate metabolism > trehalose metabolism > trehalose-6-phosphate phosphatase (1):
- OSTLU_43599 (hypothetical protein)

Carbohydrate metabolism > trehalose metabolism > trehalase (1):
OSTLU_38852
